One subsystem of AGORA2 Bifidobacterium gallicum DSM 20093, a genome-scale metabolic model of Bifidobacterium gallicum DSM 20093, version 2.01: 11 reactions and 15 genes.

reaction | equation | compartment | EC | gene rule | PMID
3-deoxy-D-arabino-heptulosonate 7-phosphate synthetase | D-Erythrose 4-phosphate + H2O + Phosphoenolpyruvate -> 2-Dehydro-3-deoxy-D-arabino-heptonate 7-phosphate + phosphate | cytosol | 4.1.2.15 | 561180.4.peg.1118 and 561180.4.peg.1120 | -
3-dehydroquinate synthase | 2-Dehydro-3-deoxy-D-arabino-heptonate 7-phosphate -> 3-Dehydroquinate + phosphate | cytosol | 4.2.3.4 | 561180.4.peg.138 | -
3-dehydroquinate dehydratase, irreversible | 3-Dehydroquinate -> 3-Dehydroshikimate + H2O | cytosol | 4.2.1.10 | 561180.4.peg.139 | -
shikimate dehydrogenase | 3-Dehydroshikimate + H+ + NADPH <-> NADP+ + Shikimate | cytosol | 1.1.1.25 | 561180.4.peg.213 | -
shikimate kinase | ATP + Shikimate -> ADP + H+ + Shikimate 5-phosphate | cytosol | 2.7.1.71 | 561180.4.138_1.peg | -
3-phosphoshikimate 1-carboxyvinyltransferase | Phosphoenolpyruvate + Shikimate 5-phosphate <-> 5-O-(1-Carboxyvinyl)-3-phosphoshikimate + phosphate | cytosol | 2.5.1.19 | 561180.4.99_6.peg | -
chorismate synthase | 5-O-(1-Carboxyvinyl)-3-phosphoshikimate -> chorismate + phosphate | cytosol | 4.2.3.5 | 561180.4.137_9.peg | -
chorismate mutase | chorismate -> Prephenate | cytosol | 5.4.99.5 | 561180.4.1495_10.peg | -
L-arogenate:2-oxoglutarate aminotransferase | L-Arogenate + Oxaloacetate <-> L-aspartate + Prephenate | cytosol | 2.6.1.57 | 561180.4.1550_21.peg or 561180.4.281_21.peg or 561180.4.295_20.peg or 561180.4.495_21.peg or 561180.4.815_16_21.peg or 561180.4.815_16_21.peg | -
prephenate dehydratase | H+ + Prephenate -> CO2 + H2O + keto-phenylpyruvate | cytosol | 4.2.1.51 | 561180.4.350_13.peg | -
Phenylalanine Transaminase | 2-Oxoglutarate + L-phenylalanine <-> L-glutamate + keto-phenylpyruvate | cytosol | 2.6.1.1, 2.6.1.42, 2.6.1.5, 2.6.1.57, 2.6.1.58, 2.6.1.9 | 561180.4.1550_21.peg or 561180.4.281_21.peg or 561180.4.295_20.peg or 561180.4.495_21.peg or 561180.4.815_16_21.peg or 561180.4.815_16_21.peg | -

Genes: 561180.4.1495_10.peg, 561180.4.137_9.peg, 561180.4.peg.1118, 561180.4.peg.1120, 561180.4.peg.138, 561180.4.peg.139, 561180.4.1550_21.peg, 561180.4.281_21.peg, 561180.4.295_20.peg, 561180.4.495_21.peg, 561180.4.815_16_21.peg, 561180.4.350_13.peg, 561180.4.99_6.peg, 561180.4.peg.213, 561180.4.138_1.peg

Subsystem: Phenylalanine metabolism